Vancomycin resistance - Desulfosarcina variabilis
KEGG pathway dvr01502
Organism: Desulfosarcina variabilis (Prokaryotes > Bacteria > Thermodesulfobacteriota > Desulfosarcina)
Derived from the reference map by orthology, which does not show that the pathway is active here.
Only part of this genome's gene assignments is listed here.
Class: Human Diseases > Drug resistance: antimicrobial

[Genes]
- Dvar_17200: Alr: alanine racemase [K01775; EC 5.1.1.1]
- Dvar_25780: DdlB2: D-alanine--D-alanine ligase [K01921; EC 6.3.2.4]
- Dvar_06660: MurF: UDP-N-acetylmuramoyl-L-alanyl-D-glutamate-2,6-diaminopimelate ligase [K01929; EC 6.3.2.10]
- Dvar_06700: MurG: undecaprenyldiphospho-muramoylpentapeptide beta-N-acetylglucosaminyltransferase [K02563; EC 2.4.1.227]
